Propanoate degradation in Tsukamurella asaccharolytica

Class: Organic acid metabolism. Proteins placed by automatic annotation (unreviewed entries).

Member: aconitate hydratase (EC 4.2.1.3); 2-methylisocitrate dehydratase (EC 4.2.1.99). Genes: acnA (FK529_07400, A0A5C5RBR8)
  citrate = D-threo-isocitrate [RHEA:10336]
  (2S,3R)-3-hydroxybutane-1,2,3-tricarboxylate = 2-methyl-cis-aconitate + H2O [RHEA:17941]
Member: 2-methylisocitrate dehydratase (EC 4.2.1.99). Genes: leuC (FK529_09860, A0A5C5RA74)
  (2S,3R)-3-hydroxybutane-1,2,3-tricarboxylate = 2-methyl-cis-aconitate + H2O [RHEA:17941]
